# maker-scaffold01317-snap-gene-0.37 targets (part 3 of 4)

Organism: Castanea mollissima
Source: PlantRegMap

Genes with the motif in their promoter, continued:
g6778, g67795, g67810, g67811, g6783, g67842, g67849, g67871, g67877, g67904, g67905, g67913, g67936, g6794, g6795, g67971, g67978, g67979, g68008, g68021, g68027, g68051, g68062, g68108, g68131,
g68144, g68149, g68164, g68180, g68195, g68200, g68214, g68235, g6827, g68282, g68288, g68294, g6830, g68326, g68403, g68405, g68408, g68413, g68421, g68443, g68455, g68481, g6849, g685, g6851,
g68539, g68540, g68585, g68588, g68602, g68606, g6863, g6867, g68714, g68741, g68744, g68768, g68770, g68778, g68790, g68805, g68861, g68862, g68879, g68890, g68921, g68925, g68939, g68949, g68951,
g68954, g68955, g6897, g68975, g68990, g69025, g69027, g69037, g69086, g69091, g69108, g69143, g69144, g6915, g69165, g69184, g69218, g69274, g69275, g69281, g69307, g69351, g69352, g69367, g69384,
g69386, g6940, g69459, g69470, g69472, g69477, g69478, g69482, g69483, g6949, g6950, g6956, g69639, g69670, g69671, g6972, g6977, g69802, g69809, g69827, g69829, g69839, g69853, g69859, g69863,
g69864, g69868, g69885, g69891, g69923, g69941, g6995, g69999, g70000, g70020, g70048, g70094, g70117, g7013, g70165, g70168, g7017, g70211, g70242, g70250, g70252, g7029, g70323, g70340, g70351,
g7037, g70379, g70410, g70429, g70443, g70450, g70466, g7048, g70507, g70568, g70612, g70726, g70793, g70838, g70868, g7088, g70899, g7090, g7094, g70954, g71021, g71067, g71177, g71240, g71246,
g71258, g71283, g71391, g7141, g71414, g71435, g7144, g71440, g71448, g71450, g71462, g71464, g71471, g71485, g7149, g71494, g71495, g7150, g71511, g71531, g71541, g71549, g7157, g71579, g71588,
g71590, g71605, g71632, g71637, g71694, g717, g71702, g71729, g71788, g71801, g71805, g71819, g71854, g71894, g71913, g71917, g7193, g71952, g71999, g7201, g72013, g72060, g7209, g72100, g72105,
g72112, g72163, g72173, g72187, g72195, g72226, g72250, g72278, g72282, g72315, g72328, g72344, g72359, g72368, g72377, g72388, g72391, g7243, g72444, g72445, g72485, g72520, g72548, g72554, g72556,
g7257, g72574, g72577, g7258, g72582, g72601, g72642, g72738, g72791, g72792, g72854, g72860, g729, g72907, g7299, g7300, g73024, g73052, g73080, g73088, g73089, g73097, g73139, g73142, g73144,
g73195, g73198, g73266, g73270, g7330, g73307, g73330, g73346, g73394, g73397, g7341, g73467, g73501, g73518, g73547, g73579, g73593, g73604, g7362, g73622, g73659, g7367, g73777, g73814, g73815,
g73829, g7384, g7389, g73916, g73924, g73948, g73966, g73973, g73974, g73992, g74036, g74060, g74089, g74090, g7415, g74153, g74231, g74239, g74315, g74318, g74334, g74352, g74353, g74372, g7439,
g74395, g74406, g74420, g74429, g74462, g74463, g7448, g74496, g74520, g74566, g7457, g74595, g74616, g74625, g74646, g74780, g7479, g74848, g7486, g74867, g74881, g749, g74916, g75012, g7502,
g75024, g75031, g75052, g7512, g75217, g75244, g75259, g75334, g75349, g75378, g75380, g754, g75415, g7543, g75444, g75445, g75448, g75452, g75475, g75483, g75496, g755, g75520, g75537, g75566,
g7558, g7559, g7560, g75608, g75619, g7563, g7564, g75682, g75708, g75775, g75816, g75889, g75919, g75928, g75936, g76011, g76018, g7602, g76025, g76070, g76088, g76166, g76223, g76260, g76265,
g76286, g76310, g76339, g7642, g7643, g76449, g7654, g76549, g7655, g7656, g76705, g76714, g76746, g76751, g76771, g7684, g76869, g7687, g76877, g7690, g7691, g76926, g76927, g76929, g77038,
g77043, g7706, g7711, g77191, g77209, g77226, g77241, g7735, g77366, g77379, g77497, g77579, g7758, g77607, g7763, g77637, g77642, g77735, g77759, g77760, g77808, g77863, g77875, g7788, g77893,
g77896, g77938, g77944, g77964, g7797, g77970, g77976, g78008, g78047, g7806, g78070, g78071, g78105, g78121, g78152, g78164, g78169, g7821, g78252, g7826, g78275, g78279, g78282, g78290, g78325,
g7852, g78547, g78548, g78558, g78559, g78566, g78582, g78583, g78620, g78632, g78787, g78799, g78820, g78827, g7883, g78847, g78848, g78887, g78889, g78920, g78955, g78973, g7898, g78980, g79017,
g7903, g79047, g79048, g79126, g79134, g79171, g79201, g79207, g79226, g79286, g79305, g79323, g79362, g79469, g79533, g79540, g79593, g79624, g79721, g79726, g7973, g79742, g7986, g80013, g80055,
g80075, g801, g80179, g8020, g80223, g80291, g804, g8041, g8043, g8080, g8082, g8088, g8092, g8095, g8123, g8129, g8139, g8151, g8172, g819, g8196, g8198, g8204, g8205, g8229,
g8257, g827, g8271, g828, g8282, g8292, g8307, g8332, g8357, g8361, g8411, g842, g8470, g8495, g851, g8514, g8515, g8520, g8523, g8553, g8555, g8561, g857, g8574, g8582,
g8589, g859, g8634, g8637, g8650, g8655, g8679, g8680, g8683, g8684, g8687, g8724, g873, g8732, g8754, g8758, g8759, g8766, g8767, g877, g8798, g8844, g8845, g8857, g8872,
g8878, g8879, g8907, g8925, g8938, g8941, g8944, g8959, g8976, g8994, g90, g9037, g9080, g9090, g9092, g9095, g9115, g9125, g9127, g9132, g9135, g9157, g9159, g9195, g92,
g922, g9223, g9250, g9255, g926, g9271, g9298, g9313, g9314, g9317, g9381, g9384, g9390, g9391, g940, g9415, g9432, g9438, g9441, g9449, g9469, g9476, g9502, g9521, g9559,
g9577, g960, g9612, g9621, g9637, g9638, g9648, g9746, g9750, g9762, g9776, g9784, g979, g981, g9832, g9833, g9834, g9835, g9842, g9875, g9879, g989, g9893, g9902, g9911,
g9953, g9976, maker-scaffold00002-augustus-gene-1.34, maker-scaffold00006-snap-gene-1.56, maker-scaffold00009-snap-gene-0.39, maker-scaffold00032-snap-gene-2.14, maker-scaffold00033-snap-gene-1.42, maker-scaffold00038-augustus-gene-0.37, maker-scaffold00040-snap-gene-2.16, maker-scaffold00043-snap-gene-0.54, maker-scaffold00045-snap-gene-1.66, maker-scaffold00050-snap-gene-1.60, maker-scaffold00060-snap-gene-1.63, maker-scaffold00062-augustus-gene-0.20, maker-scaffold00064-augustus-gene-0.30, maker-scaffold00064-snap-gene-0.35, maker-scaffold00069-augustus-gene-1.64, maker-scaffold00069-snap-gene-1.72, maker-scaffold00070-augustus-gene-1.49, maker-scaffold00073-augustus-gene-0.22, maker-scaffold00078-snap-gene-1.48, maker-scaffold00081-snap-gene-1.35, maker-scaffold00087-snap-gene-0.45, maker-scaffold00088-augustus-gene-1.42, maker-scaffold00098-snap-gene-0.34,
maker-scaffold00102-augustus-gene-1.27, maker-scaffold00105-augustus-gene-0.37, maker-scaffold00105-snap-gene-0.43, maker-scaffold00108-snap-gene-0.30, maker-scaffold00110-snap-gene-0.43, maker-scaffold00111-augustus-gene-0.27, maker-scaffold00125-snap-gene-0.42, maker-scaffold00135-snap-gene-1.38, maker-scaffold00137-augustus-gene-0.27, maker-scaffold00137-snap-gene-1.31, maker-scaffold00138-snap-gene-1.45, maker-scaffold00151-augustus-gene-0.37, maker-scaffold00152-snap-gene-1.26, maker-scaffold00154-augustus-gene-0.25, maker-scaffold00157-augustus-gene-0.49, maker-scaffold00159-snap-gene-0.38, maker-scaffold00164-snap-gene-1.55, maker-scaffold00164-snap-gene-1.58, maker-scaffold00183-augustus-gene-0.36, maker-scaffold00188-augustus-gene-0.32, maker-scaffold00188-snap-gene-0.46, maker-scaffold00190-snap-gene-0.37, maker-scaffold00194-snap-gene-0.40, maker-scaffold00196-augustus-gene-0.24, maker-scaffold00199-snap-gene-0.30,
maker-scaffold00200-snap-gene-1.6, maker-scaffold00202-augustus-gene-1.17, maker-scaffold00207-snap-gene-0.26, maker-scaffold00215-augustus-gene-0.35, maker-scaffold00215-snap-gene-1.20, maker-scaffold00218-augustus-gene-0.34, maker-scaffold00221-snap-gene-0.37, maker-scaffold00225-snap-gene-0.50, maker-scaffold00229-augustus-gene-1.20, maker-scaffold00231-augustus-gene-1.17, maker-scaffold00237-augustus-gene-0.33, maker-scaffold00237-augustus-gene-1.14, maker-scaffold00239-augustus-gene-1.22, maker-scaffold00245-augustus-gene-0.23, maker-scaffold00259-snap-gene-0.40, maker-scaffold00268-snap-gene-0.41, maker-scaffold00268-snap-gene-1.16, maker-scaffold00280-snap-gene-1.12, maker-scaffold00281-snap-gene-1.13, maker-scaffold00283-augustus-gene-0.41, maker-scaffold00287-augustus-gene-1.23, maker-scaffold00297-augustus-gene-0.37, maker-scaffold00298-augustus-gene-0.40, maker-scaffold00302-snap-gene-0.44, maker-scaffold00302-snap-gene-0.45,
maker-scaffold00310-snap-gene-0.46, maker-scaffold00311-snap-gene-1.16, maker-scaffold00317-snap-gene-0.51, maker-scaffold00319-augustus-gene-0.37, maker-scaffold00331-snap-gene-0.24, maker-scaffold00331-snap-gene-1.16, maker-scaffold00332-snap-gene-0.53, maker-scaffold00333-snap-gene-0.35, maker-scaffold00334-snap-gene-0.45, maker-scaffold00342-snap-gene-1.22, maker-scaffold00365-snap-gene-1.17, maker-scaffold00392-augustus-gene-0.38, maker-scaffold00404-augustus-gene-0.32, maker-scaffold00406-snap-gene-0.46, maker-scaffold00406-snap-gene-0.49, maker-scaffold00418-augustus-gene-0.45, maker-scaffold00423-augustus-gene-0.26, maker-scaffold00427-augustus-gene-0.36, maker-scaffold00427-augustus-gene-0.38, maker-scaffold00436-augustus-gene-0.29, maker-scaffold00437-augustus-gene-0.31, maker-scaffold00446-augustus-gene-0.31, maker-scaffold00447-snap-gene-1.11, maker-scaffold00448-augustus-gene-1.15, maker-scaffold00448-snap-gene-1.18,
maker-scaffold00457-augustus-gene-0.19, maker-scaffold00459-snap-gene-1.15, maker-scaffold00476-augustus-gene-0.38, maker-scaffold00476-snap-gene-0.43, maker-scaffold00491-snap-gene-1.13, maker-scaffold00494-augustus-gene-0.38, maker-scaffold00496-augustus-gene-0.22, maker-scaffold00511-snap-gene-0.45, maker-scaffold00525-snap-gene-0.37, maker-scaffold00530-augustus-gene-0.31, maker-scaffold00538-augustus-gene-0.41, maker-scaffold00542-snap-gene-0.38, maker-scaffold00545-snap-gene-0.17, maker-scaffold00548-augustus-gene-1.11, maker-scaffold00549-augustus-gene-0.35, maker-scaffold00573-augustus-gene-0.34, maker-scaffold00573-augustus-gene-1.9, maker-scaffold00580-snap-gene-0.33, maker-scaffold00586-augustus-gene-0.42, maker-scaffold00586-augustus-gene-0.44, maker-scaffold00596-snap-gene-0.63, maker-scaffold00601-augustus-gene-0.24, maker-scaffold00630-augustus-gene-0.26, maker-scaffold00635-augustus-gene-0.17, maker-scaffold00643-augustus-gene-0.32,
maker-scaffold00643-augustus-gene-1.15, maker-scaffold00667-snap-gene-0.48, maker-scaffold00669-augustus-gene-0.36, maker-scaffold00671-snap-gene-0.41, maker-scaffold00678-augustus-gene-0.21, maker-scaffold00685-augustus-gene-0.35, maker-scaffold00690-augustus-gene-0.46, maker-scaffold00703-snap-gene-0.46, maker-scaffold00714-augustus-gene-0.37, maker-scaffold00725-snap-gene-0.47, maker-scaffold00727-augustus-gene-0.41, maker-scaffold00757-snap-gene-0.68, maker-scaffold00770-augustus-gene-0.42, maker-scaffold00774-augustus-gene-0.47, maker-scaffold00774-augustus-gene-0.49, maker-scaffold00778-snap-gene-0.39, maker-scaffold00803-augustus-gene-0.41, maker-scaffold00814-snap-gene-0.39, maker-scaffold00817-augustus-gene-0.51, maker-scaffold00818-augustus-gene-0.55, maker-scaffold00829-snap-gene-0.40, maker-scaffold00830-augustus-gene-0.42, maker-scaffold00842-augustus-gene-0.24, maker-scaffold00843-snap-gene-0.52, maker-scaffold00851-augustus-gene-0.48,
maker-scaffold00866-augustus-gene-0.35, maker-scaffold00866-augustus-gene-0.41, maker-scaffold00877-augustus-gene-0.31, maker-scaffold00878-snap-gene-0.41, maker-scaffold00908-augustus-gene-0.29, maker-scaffold00909-augustus-gene-0.32, maker-scaffold00910-snap-gene-0.48, maker-scaffold00916-augustus-gene-0.34, maker-scaffold00918-augustus-gene-0.38, maker-scaffold00927-augustus-gene-0.51, maker-scaffold00945-snap-gene-0.40, maker-scaffold00950-augustus-gene-0.28, maker-scaffold00978-augustus-gene-0.43, maker-scaffold00985-augustus-gene-0.39, maker-scaffold00985-augustus-gene-0.41, maker-scaffold01005-augustus-gene-0.37, maker-scaffold01008-snap-gene-0.53, maker-scaffold01009-augustus-gene-0.43, maker-scaffold01010-snap-gene-0.36, maker-scaffold01048-augustus-gene-0.26, maker-scaffold01056-snap-gene-0.39, maker-scaffold01069-snap-gene-0.34, maker-scaffold01076-snap-gene-0.35, maker-scaffold01090-snap-gene-0.40, maker-scaffold01092-augustus-gene-0.40,
maker-scaffold01093-snap-gene-0.32, maker-scaffold01099-augustus-gene-0.43, maker-scaffold01101-snap-gene-0.47, maker-scaffold01106-augustus-gene-0.39, maker-scaffold01110-snap-gene-0.34, maker-scaffold01115-snap-gene-0.40, maker-scaffold01125-augustus-gene-0.52, maker-scaffold01128-augustus-gene-0.14, maker-scaffold01129-augustus-gene-0.37, maker-scaffold01135-snap-gene-0.35, maker-scaffold01136-snap-gene-0.41, maker-scaffold01151-snap-gene-0.30, maker-scaffold01155-augustus-gene-0.29, maker-scaffold01170-snap-gene-0.40, maker-scaffold01178-snap-gene-0.43, maker-scaffold01198-augustus-gene-0.27, maker-scaffold01198-augustus-gene-0.31, maker-scaffold01213-snap-gene-0.34, maker-scaffold01214-augustus-gene-0.34, maker-scaffold01228-augustus-gene-0.65, maker-scaffold01228-snap-gene-0.69, maker-scaffold01245-snap-gene-0.39, maker-scaffold01253-augustus-gene-0.22, maker-scaffold01264-augustus-gene-0.51, maker-scaffold01269-snap-gene-0.44,
maker-scaffold01270-augustus-gene-0.31, maker-scaffold01271-augustus-gene-0.43, maker-scaffold01286-augustus-gene-0.15, maker-scaffold01287-augustus-gene-0.30, maker-scaffold01294-snap-gene-0.32, maker-scaffold01314-snap-gene-0.30, maker-scaffold01314-snap-gene-0.32, maker-scaffold01330-snap-gene-0.36, maker-scaffold01334-augustus-gene-0.32, maker-scaffold01341-snap-gene-0.45, maker-scaffold01346-snap-gene-0.33, maker-scaffold01349-augustus-gene-0.36, maker-scaffold01352-augustus-gene-0.30, maker-scaffold01368-snap-gene-0.31, maker-scaffold01369-snap-gene-0.29, maker-scaffold01371-snap-gene-0.37, maker-scaffold01396-augustus-gene-0.23, maker-scaffold01414-snap-gene-0.33, maker-scaffold01417-augustus-gene-0.30, maker-scaffold01418-augustus-gene-0.31, maker-scaffold01430-augustus-gene-0.39, maker-scaffold01430-augustus-gene-0.42, maker-scaffold01464-snap-gene-0.38, maker-scaffold01471-snap-gene-0.19, maker-scaffold01472-snap-gene-0.43,
maker-scaffold01480-augustus-gene-0.34, maker-scaffold01482-snap-gene-0.27, maker-scaffold01482-snap-gene-0.28, maker-scaffold01489-augustus-gene-0.26, maker-scaffold01496-snap-gene-0.33, maker-scaffold01505-augustus-gene-0.20, maker-scaffold01547-snap-gene-0.30, maker-scaffold01552-augustus-gene-0.32, maker-scaffold01555-augustus-gene-0.24, maker-scaffold01590-augustus-gene-0.40, maker-scaffold01590-snap-gene-0.46, maker-scaffold01590-snap-gene-0.50, maker-scaffold01600-augustus-gene-0.31, maker-scaffold01609-snap-gene-0.41, maker-scaffold01621-snap-gene-0.49, maker-scaffold01628-augustus-gene-0.24, maker-scaffold01641-augustus-gene-0.28, maker-scaffold01649-augustus-gene-0.27, maker-scaffold01670-augustus-gene-0.29, maker-scaffold01674-augustus-gene-0.30, maker-scaffold01680-snap-gene-0.33, maker-scaffold01685-snap-gene-0.41, maker-scaffold01702-augustus-gene-0.38, maker-scaffold01721-snap-gene-0.25, maker-scaffold01727-snap-gene-0.42,
maker-scaffold01728-augustus-gene-0.23, maker-scaffold01731-snap-gene-0.29, maker-scaffold01737-augustus-gene-0.25, maker-scaffold01741-snap-gene-0.22, maker-scaffold01754-augustus-gene-0.25, maker-scaffold01756-augustus-gene-0.22, maker-scaffold01767-augustus-gene-0.29, maker-scaffold01767-snap-gene-0.30, maker-scaffold01777-snap-gene-0.36, maker-scaffold01787-augustus-gene-0.20, maker-scaffold01789-snap-gene-0.35, maker-scaffold01801-snap-gene-0.23, maker-scaffold01810-augustus-gene-0.23, maker-scaffold01812-snap-gene-0.40, maker-scaffold01828-snap-gene-0.29, maker-scaffold01830-snap-gene-0.42, maker-scaffold01850-snap-gene-0.29, maker-scaffold01858-snap-gene-0.34, maker-scaffold01868-augustus-gene-0.14, maker-scaffold01903-snap-gene-0.26, maker-scaffold01917-snap-gene-0.27, maker-scaffold01919-snap-gene-0.23, maker-scaffold01935-snap-gene-0.30, maker-scaffold01953-snap-gene-0.34, maker-scaffold01970-snap-gene-0.42,
maker-scaffold01979-snap-gene-0.17, maker-scaffold01987-augustus-gene-0.28, maker-scaffold01997-augustus-gene-0.17, maker-scaffold02001-augustus-gene-0.16, maker-scaffold02015-augustus-gene-0.26, maker-scaffold02031-augustus-gene-0.24, maker-scaffold02041-augustus-gene-0.34, maker-scaffold02041-snap-gene-0.39, maker-scaffold02070-snap-gene-0.33, maker-scaffold02081-augustus-gene-0.35, maker-scaffold02089-snap-gene-0.45, maker-scaffold02094-snap-gene-0.27, maker-scaffold02097-snap-gene-0.31, maker-scaffold02104-augustus-gene-0.30, maker-scaffold02108-augustus-gene-0.16, maker-scaffold02119-snap-gene-0.34, maker-scaffold02120-snap-gene-0.34, maker-scaffold02121-augustus-gene-0.22, maker-scaffold02125-snap-gene-0.34, maker-scaffold02135-augustus-gene-0.31, maker-scaffold02170-snap-gene-0.26, maker-scaffold02180-augustus-gene-0.15, maker-scaffold02204-augustus-gene-0.32, maker-scaffold02204-snap-gene-0.37, maker-scaffold02210-snap-gene-0.28,
maker-scaffold02213-snap-gene-0.36, maker-scaffold02215-snap-gene-0.29, maker-scaffold02228-snap-gene-0.38, maker-scaffold02248-augustus-gene-0.35, maker-scaffold02248-snap-gene-0.39, maker-scaffold02250-snap-gene-0.24, maker-scaffold02264-snap-gene-0.32, maker-scaffold02316-augustus-gene-0.28, maker-scaffold02322-augustus-gene-0.45, maker-scaffold02333-snap-gene-0.19, maker-scaffold02346-augustus-gene-0.18, maker-scaffold02346-augustus-gene-0.20, maker-scaffold02353-augustus-gene-0.31, maker-scaffold02360-augustus-gene-0.35, maker-scaffold02374-augustus-gene-0.19, maker-scaffold02374-augustus-gene-0.21, maker-scaffold02381-snap-gene-0.27, maker-scaffold02392-snap-gene-0.25, maker-scaffold02392-snap-gene-0.27, maker-scaffold02393-snap-gene-0.27, maker-scaffold02402-snap-gene-0.20, maker-scaffold02411-augustus-gene-0.12, maker-scaffold02427-snap-gene-0.36, maker-scaffold02433-augustus-gene-0.7, maker-scaffold02455-augustus-gene-0.26,
maker-scaffold02504-snap-gene-0.25, maker-scaffold02524-augustus-gene-0.18, maker-scaffold02530-snap-gene-0.34, maker-scaffold02536-augustus-gene-0.19, maker-scaffold02544-augustus-gene-0.20, maker-scaffold02564-augustus-gene-0.12, maker-scaffold02593-augustus-gene-0.18, maker-scaffold02598-snap-gene-0.20, maker-scaffold02613-augustus-gene-0.22, maker-scaffold02616-snap-gene-0.25, maker-scaffold02621-augustus-gene-0.19, maker-scaffold02650-snap-gene-0.25, maker-scaffold02659-snap-gene-0.28, maker-scaffold02668-snap-gene-0.26, maker-scaffold02669-snap-gene-0.32, maker-scaffold02675-snap-gene-0.17, maker-scaffold02725-snap-gene-0.28, maker-scaffold02727-snap-gene-0.22, maker-scaffold02769-augustus-gene-0.21, maker-scaffold02784-augustus-gene-0.30, maker-scaffold02822-augustus-gene-0.24, maker-scaffold02830-augustus-gene-0.24, maker-scaffold02863-snap-gene-0.18, maker-scaffold02881-augustus-gene-0.26, maker-scaffold02900-snap-gene-0.25,
maker-scaffold02906-snap-gene-0.10, maker-scaffold02907-augustus-gene-0.29, maker-scaffold02959-augustus-gene-0.16, maker-scaffold02960-snap-gene-0.18, maker-scaffold02980-augustus-gene-0.9, maker-scaffold02994-augustus-gene-0.11, maker-scaffold03009-augustus-gene-0.11, maker-scaffold03011-snap-gene-0.26, maker-scaffold03045-snap-gene-0.23, maker-scaffold03046-snap-gene-0.18, maker-scaffold03091-augustus-gene-0.21, maker-scaffold03118-snap-gene-0.13, maker-scaffold03119-snap-gene-0.24, maker-scaffold03136-snap-gene-0.29, maker-scaffold03141-augustus-gene-0.18, maker-scaffold03145-snap-gene-0.19, maker-scaffold03149-augustus-gene-0.22, maker-scaffold03167-snap-gene-0.20, maker-scaffold03173-augustus-gene-0.17, maker-scaffold03184-snap-gene-0.22, maker-scaffold03218-augustus-gene-0.21, maker-scaffold03220-snap-gene-0.29, maker-scaffold03235-augustus-gene-0.25, maker-scaffold03265-augustus-gene-0.25, maker-scaffold03265-snap-gene-0.29,
maker-scaffold03281-augustus-gene-0.25, maker-scaffold03292-augustus-gene-0.14, maker-scaffold03293-augustus-gene-0.20, maker-scaffold03295-augustus-gene-0.23, maker-scaffold03362-snap-gene-0.16, maker-scaffold03365-augustus-gene-0.21, maker-scaffold03368-augustus-gene-0.16, maker-scaffold03370-snap-gene-0.26, maker-scaffold03378-augustus-gene-0.26, maker-scaffold03406-snap-gene-0.30, maker-scaffold03409-augustus-gene-0.16, maker-scaffold03432-snap-gene-0.32, maker-scaffold03463-augustus-gene-0.17, maker-scaffold03466-augustus-gene-0.15, maker-scaffold03468-augustus-gene-0.33, maker-scaffold03481-augustus-gene-0.13, maker-scaffold03529-augustus-gene-0.15, maker-scaffold03545-augustus-gene-0.17, maker-scaffold03551-augustus-gene-0.11, maker-scaffold03552-snap-gene-0.20, maker-scaffold03553-augustus-gene-0.35, maker-scaffold03571-snap-gene-0.18, maker-scaffold03583-augustus-gene-0.25, maker-scaffold03600-snap-gene-0.18, maker-scaffold03629-augustus-gene-0.15,
maker-scaffold03649-augustus-gene-0.18, maker-scaffold03668-snap-gene-0.11, maker-scaffold03672-snap-gene-0.24, maker-scaffold03709-augustus-gene-0.14, maker-scaffold03725-augustus-gene-0.14, maker-scaffold03755-augustus-gene-0.19, maker-scaffold03767-snap-gene-0.12, maker-scaffold03806-augustus-gene-0.22, maker-scaffold03806-augustus-gene-0.25, maker-scaffold03810-augustus-gene-0.22, maker-scaffold03834-augustus-gene-0.13, maker-scaffold03843-augustus-gene-0.14, maker-scaffold03868-snap-gene-0.15, maker-scaffold03888-augustus-gene-0.17, maker-scaffold03906-augustus-gene-0.14, maker-scaffold03910-augustus-gene-0.17, maker-scaffold03926-snap-gene-0.28, maker-scaffold03928-snap-gene-0.21, maker-scaffold03930-augustus-gene-0.12, maker-scaffold03932-augustus-gene-0.26, maker-scaffold03960-snap-gene-0.31, maker-scaffold03973-snap-gene-0.14, maker-scaffold03982-augustus-gene-0.21, maker-scaffold04009-augustus-gene-0.8, maker-scaffold04027-augustus-gene-0.14
